Target: Hspa14
Organism: Mus musculus (translated from human by orthology)
Identifier: Q99M31
Protein name: Heat shock 70 kDa protein 14

Regulation collected from pathway and interaction resources:
Binding partners, no direction known: Dnajc2 [HINT, HPRD, IntAct; PMID 33961781, 35271311, 16002468]